LPS lipid A biosynthesis in Senegalimassilia faecalis

Class: Bacterial outer membrane biogenesis. Proteins placed by automatic annotation (unreviewed entries).

Member: UDP-N-acetylglucosamine diphosphorylase (EC 2.7.7.23); glucosamine-1-phosphate N-acetyltransferase (EC 2.3.1.157). Genes: glmU (ET524_07520, A0A4Q2K2U6)
  N-acetyl-alpha-D-glucosamine 1-phosphate + UTP + H(+) = UDP-N-acetyl-alpha-D-glucosamine + diphosphate [RHEA:13509]
  alpha-D-glucosamine 1-phosphate + acetyl-CoA = N-acetyl-alpha-D-glucosamine 1-phosphate + CoA + H(+) [RHEA:13725]
